Arginine and proline metabolism in Erythrobacter litoralis HTCC2594
Subsystem of EMBL GEMs Erythrobacter litoralis HTCC2594, a genome-scale metabolic model of Erythrobacter litoralis HTCC2594. It holds 30 reactions and 26 genes.
The model file names no subsystems; reactions are grouped by the subsystem or pathway that their identifiers have in BiGG, VMH, KEGG or MetaCyc, so a group may be only a fragment of its pathway.

1. Acetylornithine deacetylase, EC 3.5.1.16
   N2-Acetyl-L-ornithine + H2O → Acetate + Ornithine  (cytosol)
   Genes: WP_011414177.1

2. Ornithine carbamoyltransferase, EC 2.1.3.3
   Carbamoyl phosphate + Ornithine ⇌ L-Citrulline + H+ + Phosphate  (cytosol)
   Genes: WP_011415698.1

3. Argininosuccinate synthase, EC 6.3.4.5
   L-Aspartate + ATP + L-Citrulline → AMP + N(omega)-(L-Arginino)succinate + H+ + Diphosphate  (cytosol)
   Genes: WP_011414496.1

4. Argininosuccinate lyase, EC 4.3.2.1
   N(omega)-(L-Arginino)succinate ⇌ L-Arginine + Fumarate  (cytosol)
   Genes: WP_049762417.1

5. Arginine succinyltransferase, EC 2.3.1.109
   L-Arginine + Succinyl-CoA → CoA + H+ + N2-Succinyl-L-arginine  (cytosol)
   Genes: WP_011414706.1

6. Succinylarginine dihydrolase, EC 3.5.3.23
   2 H+ + 2 H2O + N2-Succinyl-L-arginine → CO2 + 2 Ammonium + N2-Succinyl-L-ornithine  (cytosol)
   Genes: WP_011414707.1 or WP_011415697.1

7. Succinylornithine transaminase, EC 2.6.1.81
   2-Oxoglutarate + N2-Succinyl-L-ornithine → L-Glutamate + N2-Succinyl-L-glutamate 5-semialdehyde  (cytosol)
   Genes: WP_011414707.1 or WP_011415697.1

8. N-acetylglutamate synthase, EC 2.3.1.1
   Acetyl-CoA + L-Glutamate → N-Acetyl-L-glutamate + CoA + H+  (cytosol)
   Genes: WP_041685088.1

9. Acetylglutamate kinase, EC 2.7.2.8
   N-Acetyl-L-glutamate + ATP → N-Acetyl-L-glutamyl 5-phosphate + ADP  (cytosol)
   Genes: WP_011415223.1

10. N-acetyl-g-glutamyl-phosphate reductase, EC 1.2.1.38
   N-Acetyl-L-glutamate 5-semialdehyde + NADP+ + Phosphate ⇌ N-Acetyl-L-glutamyl 5-phosphate + H+ + NADPH  (cytosol)
   Genes: WP_011413302.1

11. Acetylornithine transaminase, EC 2.6.1.11
   N2-Acetyl-L-ornithine + 2-Oxoglutarate ⇌ N-Acetyl-L-glutamate 5-semialdehyde + L-Glutamate  (cytosol)
   Genes: WP_011415697.1

12. N-acetylornithine deacetylase
   N-Acetyl-L-glutamate 5-semialdehyde + H2O → Acetate + L-Glutamate 5-semialdehyde  (cytosol)
   Genes: WP_011414177.1

13. L-glutamate 5-semialdehyde dehydratase (spontaneous)
   L-Glutamate 5-semialdehyde → 1-Pyrroline-5-carboxylate + H+ + H2O  (cytosol)
   Genes: none (spontaneous)

14. 1-pyrroline-5-carboxylate dehydrogenase, EC 1.5.1.12
   1-Pyrroline-5-carboxylate + 2 H2O + NAD+ → L-Glutamate + H+ + NADH  (cytosol)
   Genes: WP_041685297.1

15. Glutamate 5-kinase, EC 2.7.2.11
   ATP + L-Glutamate → ADP + L-Glutamate 5-phosphate  (cytosol)
   Genes: WP_011413340.1 or WP_041685801.1

16. Glutamate-5-semialdehyde dehydrogenase, EC 1.2.1.41
   L-Glutamate 5-phosphate + H+ + NADPH → L-Glutamate 5-semialdehyde + NADP+ + Phosphate  (cytosol)
   Genes: WP_011414376.1

17. Pyrroline-5-carboxylate reductase, EC 1.5.1.2
   1-Pyrroline-5-carboxylate + 2 H+ + NADPH → NADP+ + L-Proline  (cytosol)
   Genes: WP_011413336.1

18. Proline dehydrogenase, EC 1.5.99.8
   FAD + L-Proline → 1-Pyrroline-5-carboxylate + FADH2 + H+  (cytosol)
   Genes: WP_041685297.1

19. Pyrroline-5-carboxylate reductase(nadh), EC 1.5.99.8
   1-Pyrroline-5-carboxylate + 2 H+ + NADH → NAD+ + L-Proline  (cytosol)
   Genes: WP_011413336.1

20. Succinylglutamic semialdehyde dehydrogenase, EC 1.2.1.71
   H2O + NAD+ + N2-Succinyl-L-glutamate 5-semialdehyde → 2 H+ + NADH + N2-Succinyl-L-glutamate  (cytosol)
   Genes: WP_011413542.1

21. Succinylglutamate desuccinylase, EC 3.5.1.96
   H2O + N2-Succinyl-L-glutamate → L-Glutamate + Succinate  (cytosol)

22. Ornithine Decarboxylase, EC 4.1.1.17
   H+ + Ornithine → CO2 + Putrescine  (cytosol)
   Genes: WP_011413877.1

23. Putrescine Transaminase, EC 2.6.1.82
   2-Oxoglutarate + Putrescine → 4-Aminobutanal + L-Glutamate  (cytosol)

24. Aminobutyraldehyde dehydrogenase, EC 1.2.1.3
   4-Aminobutanal + H2O + NAD+ → 4-Aminobutanoate + 2 H+ + NADH  (cytosol)
   Genes: WP_011414765.1

25. 4-aminobutyrate transaminase, EC 2.6.1.19
   4-Aminobutanoate + 2-Oxoglutarate → L-Glutamate + Succinic semialdehyde  (cytosol)
   Genes: WP_011415697.1

26. Succinate-semialdehyde dehydrogenase (NAD), EC 1.2.1.24
   H2O + NAD+ + Succinic semialdehyde → 2 H+ + NADH + Succinate  (cytosol)
   Genes: WP_011414668.1 or WP_011414765.1 or WP_011415189.1

27. Succinate-semialdehyde dehydrogenase (NADP), EC 1.2.1.79
   H2O + NADP+ + Succinic semialdehyde → 2 H+ + NADPH + Succinate  (cytosol)
   Genes: WP_011414668.1 or WP_011414765.1 or WP_011415189.1 or WP_011415447.1

28. Ornithine transaminase, EC 2.6.1.13
   2-Oxoglutarate + Ornithine → L-Glutamate + L-Glutamate 5-semialdehyde  (cytosol)
   Genes: WP_011415697.1

29. Aminopeptidase (pro-gly)
   H2O + L-Prolinylglycine → Glycine + L-Proline  (cytosol)
   Genes: WP_011413304.1 or WP_011414698.1 or WP_011415639.1

30. Carbamoyl-phosphate synthase (glutamine-hydrolysing), EC 6.3.5.5
   2 ATP + L-Glutamine + H2O + Bicarbonate → 2 ADP + Carbamoyl phosphate + L-Glutamate + 2 H+ + Phosphate  (cytosol)
   Genes: WP_011414067.1 or (WP_011414065.1 and WP_011414067.1)

Genes: WP_011415697.1, WP_011414765.1, WP_011415223.1, WP_041685088.1, WP_011414177.1, WP_011413302.1, WP_011413304.1, WP_011414698.1, WP_011415639.1, WP_049762417.1, WP_011414496.1, WP_011414706.1, WP_011414067.1, WP_011414065.1, WP_011414376.1, WP_011413340.1, WP_041685801.1, WP_011415698.1, WP_011413877.1, WP_041685297.1, WP_011413336.1, WP_011414707.1, WP_011413542.1, WP_011414668.1, WP_011415189.1, WP_011415447.1